A KEGG organism pathway
Organism: Methanothermococcus okinawensis (Prokaryotes > Archaea > Methanobacteriota > Methanothermococcus)
The steps and any description are KEGG's general ones. This genome's genes are matched to them by orthology.

[Reaction sequence 1 (genes listed for only part of it)]
Step 1: Glycine + NAD+ => ADP-5-ethyl-4-methylthiazole-2-carboxylate. NAD+ + Glycine + Hydrogen sulfide <=> Nicotinamide + ADP-5-ethyl-4-methylthiazole-2-carboxylate + 3 H2O (R12026, EC 2.4.2.59). Catalysed by sulfide-dependent adenosine diphosphate thiazole synthase: Metok_0500.
Step 2: ADP-5-ethyl-4-methylthiazole-2-carboxylate => 2-(2-Carboxy-4-methylthiazol-5-yl)ethyl phosphate. Reaction R10711. No gene is listed for this step.
Step 3: New starting compound: Aminoimidazole ribotide => 4-Amino-2-methyl-5-(phosphooxymethyl)pyrimidine. Aminoimidazole ribotide + S-Adenosyl-L-methionine <=> 4-Amino-2-methyl-5-(phosphooxymethyl)pyrimidine + 5'-Deoxyadenosine + L-Methionine + Formate + CO (R03472, EC 4.1.99.17). Catalysed by phosphomethylpyrimidine synthase: Metok_0091.
Step 4: 4-Amino-2-methyl-5-(phosphooxymethyl)pyrimidine => 4-Amino-5-hydroxymethyl-2-methylpyrimidine diphosphate. ATP + 4-Amino-2-methyl-5-(phosphooxymethyl)pyrimidine <=> ADP + 4-Amino-5-hydroxymethyl-2-methylpyrimidine diphosphate (R04509, EC 2.7.4.7). Catalysed by hydroxymethylpyrimidine kinase / phosphomethylpyrimidine kinase / thiamine-phosphate diphosphorylase: Metok_0333.
Step 5: 4-Amino-5-hydroxymethyl-2-methylpyrimidine diphosphate + 2-(2-Carboxy-4-methylthiazol-5-yl)ethyl phosphate => Thiamin monophosphate. 4-Amino-5-hydroxymethyl-2-methylpyrimidine diphosphate + 2-(2-Carboxy-4-methylthiazol-5-yl)ethyl phosphate <=> Thiamin monophosphate + Diphosphate + CO2 (R10712, EC 2.5.1.3). Catalysed by hydroxymethylpyrimidine kinase / phosphomethylpyrimidine kinase / thiamine-phosphate diphosphorylase: Metok_0333.
Step 6: Thiamin monophosphate => Thiamin diphosphate. ATP + Thiamin monophosphate <=> ADP + Thiamin diphosphate (R00617, EC 2.7.4.16). Catalysed by thiamine-monophosphate kinase: Metok_1580.

[Reaction sequence 2 (genes listed for only part of it)]
Step 1: 5-(2-Hydroxyethyl)-4-methylthiazole => 4-Methyl-5-(2-phosphooxyethyl)thiazole. Reaction R04448. No gene is listed for this step.
Step 2: New starting compound: 4-Amino-5-hydroxymethyl-2-methylpyrimidine => 4-Amino-2-methyl-5-(phosphooxymethyl)pyrimidine. ATP + 4-Amino-5-hydroxymethyl-2-methylpyrimidine <=> ADP + 4-Amino-2-methyl-5-(phosphooxymethyl)pyrimidine (R03471, EC 2.7.1.49). Catalysed by hydroxymethylpyrimidine kinase / phosphomethylpyrimidine kinase / thiamine-phosphate diphosphorylase: Metok_0333.
Step 3: 4-Amino-2-methyl-5-(phosphooxymethyl)pyrimidine => 4-Amino-5-hydroxymethyl-2-methylpyrimidine diphosphate. Reaction R04509 (Metok_0333), as in step 4 of reaction sequence 1.
Step 4: 4-Amino-5-hydroxymethyl-2-methylpyrimidine diphosphate + 4-Methyl-5-(2-phosphooxyethyl)thiazole => Thiamin monophosphate. 4-Amino-5-hydroxymethyl-2-methylpyrimidine diphosphate + 4-Methyl-5-(2-phosphooxyethyl)thiazole <=> Diphosphate + Thiamin monophosphate (R03223, EC 2.5.1.3). Catalysed by hydroxymethylpyrimidine kinase / phosphomethylpyrimidine kinase / thiamine-phosphate diphosphorylase: Metok_0333.

[Further reactions]
  Adenylyl-[sulfur-carrier protein] => Thiocarboxy-[sulfur-carrier protein]. [Enzyme]-S-sulfanylcysteine + Adenylyl-[sulfur-carrier protein] + Reduced acceptor <=> AMP + Thiocarboxy-[sulfur-carrier protein] + [Enzyme]-cysteine + Acceptor (R07461, EC 2.8.1.4). Catalysed by tRNA uracil 4-sulfurtransferase: Metok_0498.
  Thiamin diphosphate => Thiamin triphosphate. Thiamin diphosphate + ADP <=> Thiamin triphosphate + AMP (R11319, EC 2.7.4.3). Catalysed by adenylate kinase: Metok_0689.

The pathway described above: Thiamine metabolism - Methanothermococcus okinawensis
KEGG pathway mok00730
Class: Metabolism > Metabolism of cofactors and vitamins

[Modules complete in this genome]
  Thiamine biosynthesis, archaea, AIR (+ NAD+) => TMP/TPP (M00896)
